# RNA biosynthesis > RNA polymerase II-dependent transcription > transcription elongation > ELONGATOR transcription elongation complex > associated regulatory component DRL1

Organism: Lactuca sativa
Source: MapMan bin assignment (PLAZA 5.0)

Genes assigned to this bin (1):
- Lsat_1_v5_gn_3_56041

Identifier: 15.3.5.2.7
Parent bin: RNA biosynthesis > RNA polymerase II-dependent transcription > transcription elongation > ELONGATOR transcription elongation complex
